N-Glycan biosynthesis in Caenorhabditis briggsae
Subsystem of Path2Models BMID000000141088, a genome-scale metabolic model of Caenorhabditis briggsae. It holds 30 reactions and 37 genes.
The model assigns no subsystems; reactions are grouped by the KEGG pathway of their KEGG reaction, so a group may be only a fragment of its pathway. Arrows are two-way because the pipeline did not curate directions.

1. MNXR59991_i, EC 2.4.1.155
   UDP + MNXM9264 <-> UDP-N-acetyl-alpha-D-glucosamine(2-) + MNXM9270  (intracellular)
   Genes: CBG12645
   KEGG R05991

2. UDP-N-acetyl-D-glucosamine:N-acetyl-D-glucosaminyl diphosphodolichol N-acetyl-D-glucosaminyltransferase (MNXR59657_i), EC 2.4.1.141
   H(+) + UDP + N,N'-Diacetylchitobiosyldiphosphodolichol <-> UDP-N-acetyl-alpha-D-glucosamine(2-) + N-Acetyl-D-glucosaminyldiphosphodolichol  (intracellular)
   Genes: CBG10740 or CBG11418
   KEGG R04494, R05970

3. UDP-N-acetyl-D-glucosamine:dolichyl-phosphate N-acetyl-D-glucosamine phosphotransferase (MNXR35552_i), EC 2.7.8.15
   UDP-N-acetyl-alpha-D-glucosamine(2-) + Dolichyl phosphate <-> UMP(2-) + N-Acetyl-D-glucosaminyldiphosphodolichol  (intracellular)
   Genes: CBG24468
   KEGG R01007, R05969

4. MNXR59986_i, EC 2.4.1.143
   UDP + MNXM4136 <-> UDP-N-acetyl-alpha-D-glucosamine(2-) + MNXM7900  (intracellular)
   Genes: CBG23158
   KEGG R05985

5. R05984_c (MNXR16408_i), EC 3.2.1.114
   2 H2O + MNXM9313 <-> 2 D-mannopyranose + MNXM7900  (intracellular)
   Genes: CBG23330
   KEGG R05984

6. R05982_c (MNXR16406_i), EC 3.2.1.113
   4 H2O + MNXM6479 <-> 4 D-mannopyranose + MNXM9328  (intracellular)
   Genes: CBG11884 or CBG14624 or CBG21758 or CBG23347
   KEGG R05982

7. R05983_c (MNXR59985_i), EC 2.4.1.101
   UDP + MNXM9313 <-> UDP-N-acetyl-alpha-D-glucosamine(2-) + MNXM9328  (intracellular)
   Genes: CBG09783 or CBG16168 or CBG16700
   KEGG R05983

8. MNXR59989_i, EC 2.4.1.68
   GDP-beta-L-fucose(2-) + MNXM4136 <-> GDP(2-) + MNXM9279  (intracellular)
   Genes: CBG09273
   KEGG R05988

9. UDP-galactose:N-acetyl-beta-D-glucosaminylglycopeptide beta-1,4-galactosyltransferase (MNXR59990_i), EC 2.4.1.38
   2 UDP + MNXM9272 <-> 2 UDP-alpha-D-galactose + MNXM9279  (intracellular)
   Genes: CBG22165
   KEGG R05989

10. GDPmannose:dolichyl-phosphate O-beta-D-mannosyltransferase (MNXR59218_i), EC 2.4.1.83
   H(+) + GDP-alpha-D-mannose + Dolichyl phosphate <-> Dolichyl phosphate D-mannose + GDP(2-)  (intracellular)
   Genes: CBG03325 or CBG13497
   KEGG R01009

11. MNXR36298_i, EC 2.4.1.260
   Dolichyl phosphate + MNXM9273 <-> Dolichyl phosphate D-mannose + MNXM9265  (intracellular)
   Genes: CBG11382
   KEGG R06260

12. R06259_c (MNXR36297_i), EC 2.4.1.259
   Dolichyl phosphate + MNXM9265 <-> Dolichyl phosphate D-mannose + MNXM9262  (intracellular)
   Genes: CBG03061
   KEGG R06259

13. R06258_c (MNXR36296_i), EC 2.4.1.258
   Dolichyl phosphate + MNXM9262 <-> Dolichyl phosphate D-mannose + (alpha-D-Mannosyl)4-beta-D-mannosyl-diacetylchitobiosyldiphosphodolichol  (intracellular)
   Genes: CBG20997
   KEGG R06258

14. R06261_c (MNXR36299_i), EC 2.4.1.261
   Dolichyl phosphate D-mannose + MNXM9273 <-> (alpha-D-Mannosyl)8-beta-D-mannosyl-diacetylchitobiosyldiphosphodolichol + Dolichyl phosphate  (intracellular)
   Genes: CBG03061
   KEGG R06261

15. R06262_c (MNXR36300_i), EC 2.4.1.267
   Dolichyl phosphate + MNXM9336 <-> (alpha-D-Mannosyl)8-beta-D-mannosyl-diacetylchitobiosyldiphosphodolichol + Dolichyl beta-D-glucosyl phosphate  (intracellular)
   Genes: CBG13345
   KEGG R06262

16. UDPglucose:dolichyl-phosphate beta-D-glucosyltransferase (MNXR59215_i), EC 2.4.1.117
   UDP + Dolichyl beta-D-glucosyl phosphate <-> UDP-D-glucose(2-) + Dolichyl phosphate  (intracellular)
   Genes: CBG01437
   KEGG R01005

17. CTP:dolichol O-phosphotransferase (MNXR59219_i), EC 2.7.1.108
   2 H(+) + CDP + Dolichyl phosphate <-> CTP(3-) + Dolichol  (intracellular)
   Genes: CBG13324
   KEGG R01018

18. dolichyl-phosphate phosphohydrolase (MNXR59214_i), EC 3.1.3.51
   H2O + Dolichyl phosphate <-> phosphate + Dolichol  (intracellular)
   Genes: CBG13324
   KEGG R01003

19. R06264_c (MNXR36302_i), EC 2.4.1.-, 2.4.1.256
   Dolichyl phosphate + MNXM9308 <-> Dolichyl beta-D-glucosyl phosphate + MNXM9258  (intracellular)
   Genes: CBG03825
   KEGG R06264

20. R06263_c (MNXR36301_i), EC 2.4.1.265
   Dolichyl phosphate + MNXM9258 <-> Dolichyl beta-D-glucosyl phosphate + MNXM9336  (intracellular)
   Genes: CBG00995
   KEGG R06263

21. Dolichyl-beta-D-glucosyl-phosphate dolichylphosphohydrolase (MNXR59216_i), EC 3.1.4.48
   H2O + Dolichyl beta-D-glucosyl phosphate <-> H(+) + D-glucopyranose + Dolichyl phosphate  (intracellular)
   Genes: CBG01437
   KEGG R01006

22. MNXR16404_i, EC 3.2.1.84
   H2O + MNXM9298 <-> D-glucopyranose + MNXM9295  (intracellular)
   Genes: CBG08162 or CBG19359
   KEGG R05980

23. MNXR16405_i, EC 3.2.1.84
   H2O + MNXM9295 <-> D-glucopyranose + MNXM6479  (intracellular)
   Genes: CBG08162 or CBG19359
   KEGG R05981

24. MNXR16403_i, EC 3.2.1.106
   H2O + MNXM9288 <-> D-glucopyranose + MNXM9298  (intracellular)
   Genes: CBG05981
   KEGG R05979

25. glycosyl transferase family 1 protein (MNXR60021_i), EC 2.4.1.131
   GDP-alpha-D-mannose + MNXM9326 <-> GDP(2-) + (alpha-D-Mannosyl)4-beta-D-mannosyl-diacetylchitobiosyldiphosphodolichol  (intracellular)
   Genes: CBG15348
   KEGG R06128

26. GDPmannose:glycolipid 1,3-alpha-D-mannosyltransferase (MNXR59757_i), EC 2.4.1.132
   GDP(2-) + alpha-D-Mannosyl-beta-D-mannosyl-diacetylchitobiosyldiphosphodolichol <-> beta-D-Mannosyldiacetylchitobiosyldiphosphodolichol + GDP-alpha-D-mannose  (intracellular)
   Genes: CBG02380
   KEGG R05002, R05973

27. GDPmannose:chitobiosyldiphosphodolichol beta-D-mannosyltransferase (MNXR59659_i), EC 2.4.1.142
   GDP(2-) + beta-D-Mannosyldiacetylchitobiosyldiphosphodolichol <-> N,N'-Diacetylchitobiosyldiphosphodolichol + GDP-alpha-D-mannose  (intracellular)
   Genes: CBG19680
   KEGG R04502, R05972

28. GDP-mannose:glycolipid 1,2-alpha-D-mannosyltransferase (MNXR60020_i), EC 2.4.1.131
   GDP-alpha-D-mannose + MNXM9296 <-> GDP(2-) + MNXM9326  (intracellular)
   Genes: CBG15348
   KEGG R06127

29. GDP-D-mannose:D-Man-alpha-(1->3)-D-Man-beta-(1->4)-D-GlcNAc-beta-(1->4)-D-GlcNAc-diphosphodolichol alpha-6-mannosyltransferase (MNXR60052_i), EC 2.4.1.257
   GDP(2-) + MNXM9296 <-> alpha-D-Mannosyl-beta-D-mannosyl-diacetylchitobiosyldiphosphodolichol + GDP-alpha-D-mannose  (intracellular)
   Genes: CBG02380
   KEGG R06238

30. R05976_c (MNXR36248_i), EC 2.4.99.18
   Dolichyl diphosphate + MNXM9288 <-> Protein asparagine + MNXM9308  (intracellular)
   Genes: CBG17485 or CBG00031 or CBG03302 or CBG05717 or CBG12659 or CBG14887
   KEGG R05976